One subsystem of Path2Models BMID000000142014, a genome-scale metabolic model of Caldicellulosiruptor obsidiansis (strain ATCC BAA-2073 / strain OB47): 19 reactions and 21 genes.
The model assigns no subsystems; reactions are grouped by the KEGG pathway of their KEGG reaction, so a group may be only a fragment of its pathway. Arrows are two-way because the pipeline did not curate directions.

1. D-fructose-1,6-bisphosphate D-glyceraldehyde-3-phosphate-lyase (glycerone-phosphate-forming), EC 4.1.2.13
   D-fructofuranose 1,6-bisphosphate(4-) <=> D-glyceraldehyde 3-phosphate + glycerone phosphate  (intracellular)
   Genes: COB47_0576 or COB47_2154 or MetaCyc_GH1S_586_MONOMER

2. D-glyceraldehyde-3-phosphate:NAD+ oxidoreductase (phosphorylating), EC 1.2.1.12, 1.2.1.13, 1.2.1.59
   H(+) + NADH(2-) + 3-phosphonato-D-glyceroyl phosphate(4-) <=> D-glyceraldehyde 3-phosphate + NAD(+) + phosphate  (intracellular)
   Genes: COB47_1147 or MetaCyc_GH1S_1184_MONOMER

3. D-glyceraldehyde-3-phosphate aldose-ketose-isomerase, EC 5.3.1.1
   glycerone phosphate <=> D-glyceraldehyde 3-phosphate  (intracellular)
   Genes: COB47_1148

4. Sedoheptulose-7-phosphate:D-glyceraldehyde-3-phosphate glycolaldehyde transferase, EC 2.2.1.1
   sedoheptulose 7-phosphate(2-) + D-glyceraldehyde 3-phosphate <=> D-xylulose 5-phosphate(2-) + D-ribose 5-phosphate  (intracellular)
   Genes: COB47_1830 or COB47_1831 or COB47_2100

5. D-ribose-5-phosphate aldose-ketose-isomerase, EC 5.3.1.20, 5.3.1.6
   D-ribulose 5-phosphate(2-) <=> D-ribose 5-phosphate  (intracellular)
   Genes: COB47_0588

6. D-Ribulose-5-phosphate 3-epimerase, EC 5.1.3.1
   D-xylulose 5-phosphate(2-) <=> D-ribulose 5-phosphate(2-)  (intracellular)
   Genes: COB47_1478 or MetaCyc_GH1S_1515_MONOMER

7. D-Fructose 6-phosphate:D-glyceraldehyde-3-phosphate glycolaldehyde transferase, EC 2.2.1.1
   D-xylulose 5-phosphate(2-) + D-erythrose 4-phosphate(2-) <=> D-glyceraldehyde 3-phosphate + beta-D-fructofuranose 6-phosphate(2-)  (intracellular)
   Genes: COB47_1830 or COB47_1831 or COB47_2100

8. D-glyceraldehyde-3-phosphate:NADP+ oxidoreductase (phosphorylating), EC 1.2.1.13, 1.2.1.59
   H(+) + 3-phosphonato-D-glyceroyl phosphate(4-) + NADPH <=> NADP(+) + D-glyceraldehyde 3-phosphate + phosphate  (intracellular)
   Genes: COB47_1147

9. D-Xylulose 5-phosphate D-glyceraldehyde-3-phosphate-lyase (adding phosphate; acetyl-phosphate-forming), EC 4.1.2.22, 4.1.2.9
   H2O + acetyl phosphate(2-) + D-glyceraldehyde 3-phosphate <=> D-xylulose 5-phosphate(2-) + phosphate  (intracellular)

10. D-Fructose-1,6-bisphosphate 1-phosphohydrolase, EC 3.1.3.11
   H2O + D-fructofuranose 1,6-bisphosphate(4-) <=> beta-D-fructofuranose 6-phosphate(2-) + phosphate  (intracellular)
   Genes: COB47_1292 or COB47_1636

11. (S)-malate:NAD+ oxidoreductase (decarboxylating), EC 1.1.1.38, 1.1.1.39, 1.1.1.40, 4.1.1.3
   NAD(+) + (S)-malate <=> NADH(2-) + CO(2) + pyruvate  (intracellular)
   Genes: COB47_1463

12. ATP:oxaloacetate carboxy-lyase (transphosphorylating;phosphoenolpyruvate-forming), EC 4.1.1.49
   CO(2) + ADP + phosphoenolpyruvate <=> ATP + oxaloacetate  (intracellular)
   Genes: COB47_0351

13. L-Aspartate:2-oxoglutarate aminotransferase, EC 2.6.1.1
   oxaloacetate + L-glutamate <=> 2-oxoglutarate + L-aspartate(1-)  (intracellular)
   Genes: COB47_1405

14. L-Alanine:2-oxoglutarate aminotransferase, EC 2.6.1.2
   pyruvate + L-glutamate <=> 2-oxoglutarate + L-alanine zwitterion  (intracellular)
   Genes: COB47_1405

15. phosphate:oxaloacetate carboxy-lyase (adding phosphate;phosphoenolpyruvate-forming), EC 4.1.1.31
   H(+) + oxaloacetate + phosphate <=> CO(2) + H2O + phosphoenolpyruvate  (intracellular)
   Genes: COB47_0351

16. ATP:pyruvate,phosphate phosphotransferase, EC 2.7.9.1
   pyruvate + ATP + phosphate <=> H(+) + diphosphate(3-) + AMP + phosphoenolpyruvate  (intracellular)
   Genes: COB47_1145 or MetaCyc_GH1S_1182_MONOMER

17. (S)-malate:NAD+ oxidoreductase, EC 1.1.1.299, 1.1.1.37, 1.1.1.38
   H(+) + NADH(2-) + oxaloacetate <=> NAD(+) + (S)-malate  (intracellular)
   Genes: MetaCyc_GH1S_1765_MONOMER

18. Sedoheptulose 1,7-bisphosphate D-glyceraldehyde-3-phosphate-lyase, EC 4.1.2.-, 4.1.2.13
   D-erythrose 4-phosphate(2-) + glycerone phosphate <=> sedoheptulose 1,7-bisphosphate(4-)  (intracellular)
   Genes: COB47_0576 or COB47_2154

19. ATP:3-phospho-D-glycerate 1-phosphotransferase, EC 2.7.2.3
   3-phosphonato-D-glyceroyl phosphate(4-) + ADP <=> 3-phospho-D-glycerate + ATP  (intracellular)
   Genes: COB47_1148 or MetaCyc_GH1S_1185_MONOMER

Genes: COB47_0576, COB47_2154, MetaCyc_GH1S_586_MONOMER, COB47_1147, MetaCyc_GH1S_1184_MONOMER, COB47_1148, MetaCyc_GH1S_1185_MONOMER, COB47_1830, COB47_1831, COB47_2100, COB47_0588, COB47_1478, MetaCyc_GH1S_1515_MONOMER, COB47_1405, COB47_1145, MetaCyc_GH1S_1182_MONOMER, COB47_1463, COB47_0351, COB47_1292, COB47_1636, MetaCyc_GH1S_1765_MONOMER

Subsystem: Carbon fixation in photosynthetic organisms